# Znf740
Organism: Mus musculus (translated from human by orthology)
Evidence: text mining, prediction, high-throughput screens or automatic expansion of pathway diagrams; not curated as such by hand
Identifier: Q6NZQ6
Protein name: Zinc finger protein 740

Text-mined or predicted regulation:
- Transcription factors without a cited paper, each regulates transcription of Znf740: Ctcf, Foxp1, Gata3, Prdm14, Stat1, Tfap2c [PAZAR, DoRothEA confidence D]; Gabpa, Nr3c1, Znf263 [ENCODE-proximal]